EMBL GEMs Rheinheimera baltica DSM 14885: Pentose phosphate pathway
Organism: Rheinheimera baltica DSM 14885
13 reactions and 11 genes.
The model file names no subsystems; reactions are grouped by the subsystem or pathway that their identifiers have in BiGG, VMH, KEGG or MetaCyc, so a group may be only a fragment of its pathway.

1. Glucose 6-phosphate dehydrogenase (G6PDH2r), EC 1.1.1.49
   D-Glucose 6-phosphate + NADP+ ⇌ 6-phospho-D-glucono-1,5-lactone + H+ + NADPH  (cytosol)
   Genes: WP_027670105.1

2. 6-phosphogluconolactonase (PGL), EC 3.1.1.31
   6-phospho-D-glucono-1,5-lactone + H2O → 6-Phospho-D-gluconate + H+  (cytosol)
   Genes: WP_027670104.1

3. 6-phosphogluconate dehydratase (EDD), EC 4.2.1.12
   6-Phospho-D-gluconate → 2-Dehydro-3-deoxy-D-gluconate 6-phosphate + H2O  (cytosol)
   Genes: WP_027670103.1

4. 2-dehydro-3-deoxy-phosphogluconate aldolase (EDA), EC 4.1.2.55
   2-Dehydro-3-deoxy-D-gluconate 6-phosphate → Glyceraldehyde 3-phosphate + Pyruvate  (cytosol)
   Genes: WP_027670101.1

5. Transaldolase (TALA), EC 2.2.1.2
   Glyceraldehyde 3-phosphate + Sedoheptulose 7-phosphate ⇌ D-Erythrose 4-phosphate + D-Fructose 6-phosphate  (cytosol)
   Genes: WP_027671951.1

6. Transketolase (TKT2), EC 2.2.1.1
   D-Erythrose 4-phosphate + D-Xylulose 5-phosphate ⇌ D-Fructose 6-phosphate + Glyceraldehyde 3-phosphate  (cytosol)
   Genes: WP_027671767.1

7. Transketolase (TKT1), EC 2.2.1.1
   Alpha-D-Ribose 5-phosphate + D-Xylulose 5-phosphate ⇌ Glyceraldehyde 3-phosphate + Sedoheptulose 7-phosphate  (cytosol)
   Genes: WP_027671767.1

8. Phosphofructokinase (s7p) (PFK_3), EC 2.7.1.11
   ATP + Sedoheptulose 7-phosphate → ADP + H+ + Sedoheptulose 1,7-bisphosphate  (cytosol)
   Genes: WP_037055812.1

9. Sedoheptulose-bisphosphatase (SBP), EC 3.1.3.37
   H2O + Sedoheptulose 1,7-bisphosphate → Phosphate + Sedoheptulose 7-phosphate  (cytosol)

10. Phosphogluconate dehydrogenase (GND), EC 1.1.1.44
   6-Phospho-D-gluconate + NADP+ → CO2 + NADPH + D-Ribulose 5-phosphate  (cytosol)
   Genes: WP_027670650.1

11. Ribulose 5-phosphate 3-epimerase (RPE), EC 5.1.3.1
   D-Ribulose 5-phosphate ⇌ D-Xylulose 5-phosphate  (cytosol)
   Genes: WP_027670246.1

12. Ribose-5-phosphate isomerase (RPI), EC 5.3.1.6
   Alpha-D-Ribose 5-phosphate ⇌ D-Ribulose 5-phosphate  (cytosol)
   Genes: WP_027672376.1

13. Glucose 6 phosphate isomerase (G6PI), EC 5.3.1.9
   D-Glucose 6-phosphate ⇌ Beta D glucose 6 phosphate  (cytosol)
   Genes: WP_027671950.1

Genes: WP_027670101.1, WP_027670103.1, WP_027670105.1, WP_027671950.1, WP_027670650.1, WP_037055812.1, WP_027670104.1, WP_027670246.1, WP_027672376.1, WP_027671951.1, WP_027671767.1